# Nucleotide excision repair - Shewanella japonica
KEGG pathway sja03420
Organism: Shewanella japonica (Prokaryotes > Bacteria > other Gammaproteobacteria > Shewanella)
Genes are placed on KEGG's reference pathway by orthology. The organism may not use every step.
Class: Genetic Information Processing > Replication and repair

Genes
* SJ2017_2505: Transcription-repair-coupling factor [K03723; EC 5.6.2.4]
* SJ2017_0487: excinuclease ABC subunit A [K03701]
* SJ2017_1885: excinuclease ABC subunit B [K03702]
* SJ2017_2666: excinuclease ABC subunit C [K03703]
* SJ2017_3667: ATP-dependent DNA helicase UvrD [K03657; EC 5.6.2.4]
* SJ2017_0049: DNA polymerase I [K02335; EC 2.7.7.7]
* SJ2017_2617: DNA ligase [K01972; EC 6.5.1.2]
